Arginine and proline metabolism - Rhodopseudomonas palustris BisB18
KEGG pathway rpc00330
Organism: Rhodopseudomonas palustris BisB18 (Prokaryotes > Bacteria > Alphaproteobacteria > Rhodopseudomonas)
Derived from the reference map by orthology, which does not show that the pathway is active here.
Class: Metabolism > Amino acid metabolism

## Proline metabolism (module M00972, complete in this genome)
1. L-Ornithine <=> L-Glutamate 5-semialdehyde. L-Ornithine + 2-Oxoglutarate <=> L-Glutamate 5-semialdehyde + L-Glutamate (R00667, EC 2.6.1.13). Catalysed by ornithine--oxo-acid transaminase: RPC_1728.
2. L-Glutamate 5-semialdehyde <=> (S)-1-Pyrroline-5-carboxylate. L-Glutamate 5-semialdehyde <=> (S)-1-Pyrroline-5-carboxylate + H2O (R03314). Non-enzymatic.
3. (S)-1-Pyrroline-5-carboxylate <=> L-Proline. L-Proline + NAD+ <=> (S)-1-Pyrroline-5-carboxylate + NADH + H+ (R01248, EC 1.5.1.2). Catalysed by pyrroline-5-carboxylate reductase: RPC_1406. Alternatively: L-Proline + NADP+ <=> (S)-1-Pyrroline-5-carboxylate + NADPH + H+ (R01251, EC 1.5.1.2). Catalysed by pyrroline-5-carboxylate reductase: RPC_1406.
4. L-Proline => (S)-1-Pyrroline-5-carboxylate. L-Proline + Quinone <=> (S)-1-Pyrroline-5-carboxylate + Hydroquinone (R01253, EC 1.5.5.2). Catalysed by proline dehydrogenase: RPC_0663; RHH-type transcriptional regulator, proline utilization regulon repressor / proline dehydrogenase / delta 1-pyrroline-5-carboxylate dehydrogenase: RPC_4274.

## Proline biosynthesis, glutamate => proline (module M00015, complete in this genome)
1. L-Glutamate => L-Glutamyl 5-phosphate. ATP + L-Glutamate <=> ADP + L-Glutamyl 5-phosphate (R00239, EC 2.7.2.11). Catalysed by glutamate 5-kinase: RPC_0158.
2. L-Glutamyl 5-phosphate => L-Glutamate 5-semialdehyde. L-Glutamate 5-semialdehyde + Orthophosphate + NADP+ <=> L-Glutamyl 5-phosphate + NADPH + H+ (R03313, EC 1.2.1.41). Catalysed by glutamate-5-semialdehyde dehydrogenase: RPC_0161.
3. L-Glutamate 5-semialdehyde <=> (S)-1-Pyrroline-5-carboxylate. L-Glutamate 5-semialdehyde <=> (S)-1-Pyrroline-5-carboxylate + H2O (R03314). Non-enzymatic.
4. (S)-1-Pyrroline-5-carboxylate <=> L-Proline. Reaction R01251 (RPC_1406), as in step 3 of module M00972.

## Polyamine biosynthesis, arginine => ornithine => putrescine (module M00134, complete in this genome)
1. L-Arginine => L-Ornithine. L-Arginine + H2O <=> L-Ornithine + Urea (R00551, EC 3.5.3.1). Catalysed by arginase: RPC_2929.
2. L-Ornithine => Putrescine. L-Ornithine <=> Putrescine + CO2 (R00670, EC 4.1.1.17). Catalysed by ornithine decarboxylase: RPC_4837.

## GABA biosynthesis, eukaryotes, putrescine => GABA (module M00135, partly present)
1. Putrescine => N-Acetylputrescine. Reaction R01156. No gene is listed for this step.
2. N-Acetylputrescine => N4-Acetylaminobutanal. N-Acetylputrescine + H2O + Oxygen <=> N4-Acetylaminobutanal + Ammonia + Hydrogen peroxide (R04025, EC 1.4.3.4). Catalysed by monoamine oxidase: RPC_0038.
3. N4-Acetylaminobutanal => 4-Acetamidobutanoate. N4-Acetylaminobutanal + NAD+ + H2O <=> 4-Acetamidobutanoate + NADH + H+ (R05050, EC 1.2.1.3). Catalysed by aldehyde dehydrogenase (NAD+): RPC_3193.
4. 4-Acetamidobutanoate => 4-Aminobutanoate. Reaction R01987. No gene is listed for this step.

## Further reactions
  L-Glutamate 5-semialdehyde => L-Glutamate. L-Glutamate 5-semialdehyde + NADP+ + H2O <=> L-Glutamate + NADPH + H+ (R13148, EC 1.2.1.88). Catalysed by RHH-type transcriptional regulator, proline utilization regulon repressor / proline dehydrogenase / delta 1-pyrroline-5-carboxylate dehydrogenase: RPC_4274.
  4-Guanidinobutanamide => 4-Guanidinobutanoate. 4-Guanidinobutanamide + H2O <=> 4-Guanidinobutanoate + Ammonia (R03180, EC 3.5.1.4). Catalysed by amidase: RPC_1671, RPC_3015, RPC_3666.
  4-Aminobutyraldehyde => 4-Aminobutanoate. 4-Aminobutyraldehyde + NADP+ + H2O <=> 4-Aminobutanoate + NADPH + H+ (R01986, EC 1.2.1.3). Catalysed by aldehyde dehydrogenase (NAD+): RPC_3193.
  4-Aminobutyraldehyde => 4-Aminobutanoate. 4-Aminobutyraldehyde + NAD+ + H2O <=> 4-Aminobutanoate + NADH + H+ (R02549, EC 1.2.1.3). Catalysed by aldehyde dehydrogenase (NAD+): RPC_3193.
  Creatinine <=> Creatine. Creatinine + H2O <=> Creatine (R01884, EC 3.5.2.10). Catalysed by creatinine amidohydrolase: RPC_0569.
  L-Glutamate 5-semialdehyde => L-Glutamate. L-Glutamate 5-semialdehyde + NAD+ + H2O <=> L-Glutamate + NADH + H+ (R00245, EC 1.2.1.88). Catalysed by RHH-type transcriptional regulator, proline utilization regulon repressor / proline dehydrogenase / delta 1-pyrroline-5-carboxylate dehydrogenase: RPC_4274.
  (S)-1-Pyrroline-5-carboxylate => L-Glutamate. (S)-1-Pyrroline-5-carboxylate + NAD+ + 2 H2O <=> L-Glutamate + NADH + H+ (R00707, EC 1.2.1.88). Catalysed by RHH-type transcriptional regulator, proline utilization regulon repressor / proline dehydrogenase / delta 1-pyrroline-5-carboxylate dehydrogenase: RPC_4274.
  L-1-Pyrroline-3-hydroxy-5-carboxylate => Hydroxyproline. Hydroxyproline + NAD+ <=> L-1-Pyrroline-3-hydroxy-5-carboxylate + NADH + H+ (R03291, EC 1.5.1.2). Catalysed by pyrroline-5-carboxylate reductase: RPC_1406.
  L-1-Pyrroline-3-hydroxy-5-carboxylate => Hydroxyproline. Hydroxyproline + NADP+ <=> L-1-Pyrroline-3-hydroxy-5-carboxylate + NADPH + H+ (R03293, EC 1.5.1.2). Catalysed by pyrroline-5-carboxylate reductase: RPC_1406.
  L-4-Hydroxyglutamate semialdehyde => L-erythro-4-Hydroxyglutamate. L-erythro-4-Hydroxyglutamate + NADH + H+ <=> L-4-Hydroxyglutamate semialdehyde + NAD+ + H2O (R05051, EC 1.2.1.88). Catalysed by RHH-type transcriptional regulator, proline utilization regulon repressor / proline dehydrogenase / delta 1-pyrroline-5-carboxylate dehydrogenase: RPC_4274.
  L-erythro-4-Hydroxyglutamate => (4R)-4-Hydroxy-2-oxoglutarate. L-erythro-4-Hydroxyglutamate + 2-Oxoglutarate <=> (4R)-4-Hydroxy-2-oxoglutarate + L-Glutamate (R05052, EC 2.6.1.1). Catalysed by aspartate aminotransferase: RPC_4122.
  L-erythro-4-Hydroxyglutamate => (4R)-4-Hydroxy-2-oxoglutarate. D-Aspartate + (4R)-4-Hydroxy-2-oxoglutarate <=> Oxaloacetate + L-erythro-4-Hydroxyglutamate (R05053, EC 2.6.1.21). Catalysed by D-alanine transaminase: RPC_2581.
  L-1-Pyrroline-3-hydroxy-5-carboxylate => L-erythro-4-Hydroxyglutamate. L-1-Pyrroline-3-hydroxy-5-carboxylate + NAD+ + 2 H2O <=> L-erythro-4-Hydroxyglutamate + NADH + H+ (R04444, EC 1.2.1.88). Catalysed by RHH-type transcriptional regulator, proline utilization regulon repressor / proline dehydrogenase / delta 1-pyrroline-5-carboxylate dehydrogenase: RPC_4274.
  L-1-Pyrroline-3-hydroxy-5-carboxylate => L-erythro-4-Hydroxyglutamate. L-1-Pyrroline-3-hydroxy-5-carboxylate + NADP+ + 2 H2O <=> L-erythro-4-Hydroxyglutamate + NADPH + H+ (R04445, EC 1.2.1.88). Catalysed by RHH-type transcriptional regulator, proline utilization regulon repressor / proline dehydrogenase / delta 1-pyrroline-5-carboxylate dehydrogenase: RPC_4274.
  Peptide => L-Proline. Peptide + H2O <=> L-Proline + Peptide (R00135, EC 3.4.11.5). Catalysed by proline iminopeptidase: RPC_3668.

## Compounds on the reference map, across all species
Peptide; S-Adenosyl-L-methionine; Pyruvate; L-Glutamate; Glyoxylate; L-Arginine; L-Ornithine; Urea; Putrescine; L-Proline; Agmatine; Sarcosine; p-Coumaroyl-CoA; Creatine; Spermidine; 4-Aminobutanoate; Feruloyl-CoA; 5-Aminopentanoate; N-Carbamoylputrescine; L-Aspartate 4-semialdehyde; Nitric oxide; 4-Aminobutyraldehyde; Guanidinoacetate; Spermine; D-Proline; Creatinine; Homocarnosine; 1,3-Diaminopropane; 4-Guanidinobutanoate; N-Carbamoylsarcosine; 5-Amino-2-oxopentanoic acid; S-Adenosylmethioninamine; Hydroxyproline; L-Glutamate 5-semialdehyde; N-Acetyl-L-glutamate 5-semialdehyde; Nopaline; Phosphocreatine; N-Methylhydantoin; 4-Guanidinobutanal; N-Acetylputrescine; 4-Acetamidobutanoate; 4-Guanidinobutanamide; Phosphoguanidinoacetate; L-Glutamyl 5-phosphate; N2-Succinyl-L-arginine; Norspermidine; N2-Succinyl-L-ornithine; 1-Pyrroline-2-carboxylate; 5-Guanidino-2-oxopentanoate; (S)-1-Pyrroline-5-carboxylate; Octopine; L-1-Pyrroline-3-hydroxy-5-carboxylate; trans-3-Hydroxy-L-proline; N-Succinyl-L-glutamate; N-Succinyl-L-glutamate 5-semialdehyde; N(omega)-Hydroxyarginine; N4-Acetylaminobutanal; L-4-Hydroxyglutamate semialdehyde; L-Arginine phosphate; (4R)-4-Hydroxy-2-oxoglutarate; L-erythro-4-Hydroxyglutamate; Feruloylputrescine; gamma-L-Glutamylputrescine; gamma-Glutamyl-gamma-aminobutyraldehyde; 4-(L-gamma-Glutamylamino)butanoate; Carboxyspermidine; Carboxynorspermidine; p-Coumaroylputrescine; cis-3-Hydroxy-L-proline; N1-(3-Aminopropyl)agmatine; N1-[(S)-3-amino-3-carboxypropyl]agmatine

## Modules complete in this genome
  Polyamine biosynthesis, arginine => ornithine => putrescine (M00134)
  Proline biosynthesis, glutamate => proline (M00015)
  Proline degradation, proline => glutamate (M00970)
  Proline metabolism (M00972)

## Related pathways
  Citrate cycle (TCA cycle); Arginine biosynthesis; Alanine, aspartate and glutamate metabolism; Glycine, serine and threonine metabolism; Cysteine and methionine metabolism; Lysine degradation; beta-Alanine metabolism; D-Amino acid metabolism; Glutathione metabolism; Glyoxylate and dicarboxylate metabolism; Butanoate metabolism; Pantothenate and CoA biosynthesis
